alpha-Linolenic acid metabolism - Paracoccus seriniphilus
KEGG pathway psew00592
Organism: Paracoccus seriniphilus (Prokaryotes > Bacteria > Alphaproteobacteria > Paracoccus)
Genes are placed on KEGG's reference pathway by orthology. The organism may not use every step.
Class: Metabolism > Lipid metabolism

Reactions:
* 3-Oxo-OPC8-CoA => OPC6-CoA. OPC6-CoA + Acetyl-CoA <=> CoA + 3-Oxo-OPC8-CoA (R07891, EC 2.3.1.16). Catalysed by acetyl-CoA acyltransferase: JHW44_01965.
* 3-Oxo-OPC6-CoA => OPC4-CoA. OPC4-CoA + Acetyl-CoA <=> CoA + 3-Oxo-OPC6-CoA (R07895, EC 2.3.1.16). Catalysed by acetyl-CoA acyltransferase: JHW44_01965.
* 3-Oxo-OPC4-CoA => (+)-7-Isojasmonic acid CoA. (+)-7-Isojasmonic acid CoA + Acetyl-CoA <=> CoA + 3-Oxo-OPC4-CoA (R07899, EC 2.3.1.16). Catalysed by acetyl-CoA acyltransferase: JHW44_01965.

Compounds on the reference map, across all species:
Phosphatidylcholine; (9S,13S,15Z)-12-Oxophyto-10,15-dienoate; (9Z,15Z)-(13S)-12,13-Epoxyoctadeca-9,11,15-trienoic acid; (9S,13S,15Z)-12-Oxo-10,11-dihydrophyto-15-enoate; 13(S)-HPOT; (9Z,12Z,15Z)-Octadecatrienoic acid; (-)-Jasmonic acid; 3-Hexenol; Methyl jasmonate; Stearidonic acid; Traumatic acid; Traumatin; 3-Hexenal; 12-Oxo-9(Z)-dodecenoic acid; 13(S)-HOT; (+)-7-Isojasmonic acid; (+)-7-Isomethyljasmonate; Etherolenic acid; Colnelenic acid; 9(S)-HPOT; 9-Oxononanoic acid; 3,6-Nonadienal; 9,10-EOT; 10-OPDA; 9(S)-HOT; OPC8-CoA; trans-2-Enoyl-OPC8-CoA; 3-Oxo-OPC8-CoA; OPC6-CoA; trans-2-Enoyl-OPC6-CoA; 3-Oxo-OPC6-CoA; OPC4-CoA; trans-2-Enoyl-OPC4-CoA; 3-Oxo-OPC4-CoA; (+)-7-Isojasmonic acid CoA; 2(R)-HPOT; 2(R)-HOT; Heptadecatrienal; Norlinolenic acid; Volicitin; 17-Hydroxylinolenic acid; (3Z)-Hex-3-en-1-yl acetate; 9-Hydroxy-12-oxo-10(E),15(Z)-octadecadienoic acid; 9-Hydroxy-12-oxo-15(Z)-octadecenoic acid
